Butanoate metabolism - Pseudomonas viridinivis
KEGG pathway pvii00650
Organism: Pseudomonas viridinivis (Prokaryotes > Bacteria > other Gammaproteobacteria > Pseudomonas)
The steps and any description are KEGG's general ones. This genome's genes are matched to them by orthology.
Only part of this genome's gene assignments is listed here.
Class: Metabolism > Carbohydrate metabolism

## Reactions
Pyruvate => (S)-2-Acetolactate. (S)-2-Acetolactate + CO2 <=> 2 Pyruvate (R00226, EC 2.2.1.6). Catalysed by acetolactate synthase I/III small subunit: ilvN (AABC73_04765).
Crotonoyl-CoA <=> (S)-3-Hydroxybutanoyl-CoA. (S)-3-Hydroxybutanoyl-CoA <=> Crotonoyl-CoA + H2O (R03026, EC 4.2.1.17). Catalysed by 3-hydroxyacyl-CoA dehydrogenase / enoyl-CoA hydratase / 3-hydroxybutyryl-CoA epimerase / enoyl-CoA isomerase: fadB (AABC73_19335).
(S)-3-Hydroxybutanoyl-CoA <=> Acetoacetyl-CoA. (S)-3-Hydroxybutanoyl-CoA + NAD+ <=> Acetoacetyl-CoA + NADH + H+ (R01975, EC 1.1.1.35). Catalysed by 3-hydroxyacyl-CoA dehydrogenase / enoyl-CoA hydratase / 3-hydroxybutyryl-CoA epimerase / enoyl-CoA isomerase: fadB.
(S)-3-Hydroxybutanoyl-CoA <=> (R)-3-Hydroxybutanoyl-CoA (R03276, EC 5.1.2.3). Catalysed by 3-hydroxyacyl-CoA dehydrogenase / enoyl-CoA hydratase / 3-hydroxybutyryl-CoA epimerase / enoyl-CoA isomerase: fadB.
